Organism: Geodermatophilus obscurus. Proteins placed by automatic annotation (unreviewed entries).

Sub-pathway: dimethylallyl diphosphate from (2E)-4-hydroxy-3-methylbutenyl diphosphate
Step 1 of 1: 4-hydroxy-3-methylbut-2-enyl diphosphate reductase (EC 1.17.7.4). Genes: ispH (SAMN05660359_00898, A0A1I5DMH7)
  dimethylallyl diphosphate + 2 oxidized [2Fe-2S]-[ferredoxin] + H2O = (2E)-4-hydroxy-3-methylbut-2-enyl diphosphate + 2 reduced [2Fe-2S]-[ferredoxin] + 2 H(+) [RHEA:24825]
  isopentenyl diphosphate + 2 oxidized [2Fe-2S]-[ferredoxin] + H2O = (2E)-4-hydroxy-3-methylbut-2-enyl diphosphate + 2 reduced [2Fe-2S]-[ferredoxin] + 2 H(+) [RHEA:24488]

Sub-pathway: dimethylallyl diphosphate from isopentenyl diphosphate
Step 1 of 1: isopentenyl-diphosphate Delta-isomerase (EC 5.3.3.2). Genes: idi (SAMN05660359_04039, A0A1I5HUK0)
  isopentenyl diphosphate = dimethylallyl diphosphate [RHEA:23284]

Pathway: dimethylallyl diphosphate biosynthesis (isoprenoid biosynthesis) in Geodermatophilus obscurus.
